Pyruvate metabolism - Haloplanus ruber MBLA0145
KEGG pathway hrl00620
Organism: Haloplanus ruber MBLA0145
The steps and any description are KEGG's general ones. This genome's genes are matched to them by orthology.
Only part of this genome's gene assignments is listed here.
Class: Metabolism > Carbohydrate metabolism

Reactions
- Enzyme N6-(dihydrolipoyl)lysine <=> Enzyme N6-(lipoyl)lysine. Enzyme N6-(dihydrolipoyl)lysine + NAD+ <=> Enzyme N6-(lipoyl)lysine + NADH + H+ (R07618, EC 1.8.1.4). Catalysed by dihydrolipoyl dehydrogenase: lpdA (ACOZ4L_08370).
- Phosphoenolpyruvate => Pyruvate. ATP + Pyruvate <=> ADP + Phosphoenolpyruvate (R00200, EC 2.7.1.40). Catalysed by pyruvate kinase: pyk (ACOZ4L_05170).
- Phosphoenolpyruvate => Pyruvate. Nucleoside triphosphate + Pyruvate <=> NDP + Phosphoenolpyruvate (R02320, EC 2.7.1.40). Catalysed by pyruvate kinase: pyk.
